Fatty acid biosynthesis in Neisseria animaloris

Class: Lipid metabolism. Proteins placed by automatic annotation (unreviewed entries).

Member: enoyl-[acyl-carrier-protein] reductase (NADH) (EC 1.3.1.9). Genes: fabI (NCTC12227_00336, A0A448U9S7)
  a 2,3-saturated acyl-[ACP] + NAD(+) = a (2E)-enoyl-[ACP] + NADH + H(+) [RHEA:10240]
Member: beta-ketoacyl-[acyl-carrier-protein] synthase III (EC 2.3.1.180). Genes: fabH (NCTC12227_01537, A0A3S5BW14)
  malonyl-[ACP] + acetyl-CoA + H(+) = 3-oxobutanoyl-[ACP] + CO2 + CoA [RHEA:12080]
Member: 3-oxoacyl-[acyl-carrier-protein] reductase (EC 1.1.1.100). Genes: fabG_3 (NCTC12227_01540, A0A448UD05)
  a (3R)-hydroxyacyl-[ACP] + NADP(+) = a 3-oxoacyl-[ACP] + NADPH + H(+) [RHEA:17397]
Member: beta-ketoacyl-[acyl-carrier-protein] synthase I (EC 2.3.1.41); beta-ketoacyl-[acyl-carrier-protein] synthase II (EC 2.3.1.179). Genes: fabF (NCTC12227_00111, A0A3S4YPK7)
  a fatty acyl-[ACP] + malonyl-[ACP] + H(+) = a 3-oxoacyl-[ACP] + holo-[ACP] + CO2 [RHEA:22836]
  (9Z)-hexadecenoyl-[ACP] + malonyl-[ACP] + H(+) = 3-oxo-(11Z)-octadecenoyl-[ACP] + holo-[ACP] + CO2 [RHEA:55040]
Other members. Genes: accB (NCTC12227_01689, A0A1X3CH81), acpP_1 (NCTC12227_00112, A0A1X3CLH7)
